Vesicle trafficking > post-Golgi trafficking > target membrane fusion > membrane fusion complexes > Qb-type SNARE components > membrin-group component
Quercus lobata, MapMan bin assignment (PLAZA 5.0)

Identifier: 22.3.5.1.2.2
Parent bin: Vesicle trafficking > post-Golgi trafficking > target membrane fusion > membrane fusion complexes > Qb-type SNARE components

Genes assigned to this bin (1):
- QL07p048797
